Lipooligosaccharide biosynthesis in Neisseria gonorrhoeae FA 1090

Class: Bacterial outer membrane biogenesis. Proteins placed by automatic annotation (unreviewed entries).

Other members. Genes: NGO_2159 (Q5F4Y4), NGO_2156 (Q5F4Y6)
